A KEGG organism pathway
Organism: Paenibacillus crassostreae (Prokaryotes > Bacteria > Bacilli > Paenibacillus)
Genes are placed on KEGG's reference pathway by orthology. The organism may not use every step.
Only part of this genome's gene assignments is listed here.

[Reaction sequence 1]
(1) beta-D-Glucose 6-phosphate => D-Glucono-1,5-lactone 6-phosphate. beta-D-Glucose 6-phosphate + NADP+ <=> D-Glucono-1,5-lactone 6-phosphate + NADPH + H+ (R02736, EC 1.1.1.363, 1.1.1.49). Catalysed by glucose-6-phosphate 1-dehydrogenase: LPB68_15865, LPB68_21240. Alternatively: beta-D-Glucose 6-phosphate + NAD+ <=> D-Glucono-1,5-lactone 6-phosphate + NADH + H+ (R10907, EC 1.1.1.363). Catalysed by glucose-6-phosphate 1-dehydrogenase: LPB68_15865, LPB68_21240.
(2) D-Glucono-1,5-lactone 6-phosphate => 6-Phospho-D-gluconate. D-Glucono-1,5-lactone 6-phosphate + H2O <=> 6-Phospho-D-gluconate (R02035, EC 3.1.1.31). Catalysed by 6-phosphogluconolactonase: LPB68_20705.
(3) 6-Phospho-D-gluconate => D-Ribulose 5-phosphate. 6-Phospho-D-gluconate + NADP+ <=> D-Ribulose 5-phosphate + CO2 + NADPH + H+ (R01528, EC 1.1.1.44). Catalysed by 6-phosphogluconate dehydrogenase: LPB68_04640, LPB68_21245. Alternatively: 6-Phospho-D-gluconate + NAD+ <=> D-Ribulose 5-phosphate + CO2 + NADH + H+ (R10221, EC 1.1.1.343). Catalysed by 6-phosphogluconate dehydrogenase: LPB68_04640, LPB68_21245.
(4) D-Ribulose 5-phosphate <=> D-Xylulose 5-phosphate (R01529, EC 5.1.3.1). Catalysed by ribulose-phosphate 3-epimerase: LPB68_04395.
(5) From the product of step 3: D-Ribulose 5-phosphate <=> D-Ribose 5-phosphate. D-Ribose 5-phosphate <=> D-Ribulose 5-phosphate (R01056, EC 5.3.1.6). Catalysed by ribose 5-phosphate isomerase A: LPB68_19430; ribose 5-phosphate isomerase B: LPB68_13905.
(6) D-Ribose 5-phosphate + D-Xylulose 5-phosphate <=> Sedoheptulose 7-phosphate + D-Glyceraldehyde 3-phosphate. Sedoheptulose 7-phosphate + D-Glyceraldehyde 3-phosphate <=> D-Ribose 5-phosphate + D-Xylulose 5-phosphate (R01641, EC 2.2.1.1). Catalysed by transketolase: LPB68_08035.
(7) Sedoheptulose 7-phosphate + D-Glyceraldehyde 3-phosphate <=> D-Erythrose 4-phosphate + D-Fructose 6-phosphate (R08575, EC 2.2.1.2). Catalysed by transaldolase: LPB68_21160.
(8) D-Erythrose 4-phosphate + D-Xylulose 5-phosphate <=> D-Fructose 6-phosphate + D-Glyceraldehyde 3-phosphate. D-Fructose 6-phosphate + D-Glyceraldehyde 3-phosphate <=> D-Erythrose 4-phosphate + D-Xylulose 5-phosphate (R01067, EC 2.2.1.1). Catalysed by transketolase: LPB68_08035.
(9) D-Fructose 6-phosphate <=> alpha-D-Glucose 6-phosphate. alpha-D-Glucose 6-phosphate <=> D-Fructose 6-phosphate (R13199, EC 5.3.1.9). Catalysed by glucose-6-phosphate isomerase: LPB68_08015.
(10) alpha-D-Glucose 6-phosphate <=> beta-D-Glucose 6-phosphate (R02739, EC 5.3.1.9). Catalysed by glucose-6-phosphate isomerase: LPB68_08015.

[Reaction sequence 2]
(1) D-Ribulose 5-phosphate + Formaldehyde <=> D-arabino-Hex-3-ulose 6-phosphate (R05338, EC 4.1.2.43). Catalysed by 3-hexulose-6-phosphate synthase: LPB68_19235.
(2) D-arabino-Hex-3-ulose 6-phosphate <=> D-Fructose 6-phosphate (R05339, EC 5.3.1.27). Catalysed by 6-phospho-3-hexuloisomerase: LPB68_19240.
(3) D-Fructose 6-phosphate => D-Fructose 1,6-bisphosphate. ATP + D-Fructose 6-phosphate <=> ADP + D-Fructose 1,6-bisphosphate (R00756, EC 2.7.1.11). Catalysed by 6-phosphofructokinase 1: LPB68_18455.
(4) D-Fructose 1,6-bisphosphate <=> D-Glyceraldehyde 3-phosphate. D-Fructose 1,6-bisphosphate <=> Glycerone phosphate + D-Glyceraldehyde 3-phosphate (R01068, EC 4.1.2.13). Catalysed by fructose-bisphosphate aldolase, class II: LPB68_11405.

[Further reactions]
- 2-Dehydro-3-deoxy-6-phospho-D-gluconate <=> D-Glyceraldehyde 3-phosphate + Pyruvate (R05605, EC 4.1.2.14). Catalysed by 2-dehydro-3-deoxyphosphogluconate aldolase / (4S)-4-hydroxy-2-oxoglutarate aldolase: LPB68_06145, LPB68_08365.
- D-Ribose 5-phosphate <=> 5-Phospho-alpha-D-ribose 1-diphosphate. ATP + D-Ribose 5-phosphate <=> AMP + 5-Phospho-alpha-D-ribose 1-diphosphate (R01049, EC 2.7.6.1). Catalysed by ribose-phosphate pyrophosphokinase: LPB68_11205, LPB68_11760.
- 2-Dehydro-3-deoxy-D-gluconate => 2-Dehydro-3-deoxy-6-phospho-D-gluconate. ATP + 2-Dehydro-3-deoxy-D-gluconate <=> ADP + 2-Dehydro-3-deoxy-6-phospho-D-gluconate (R01541, EC 2.7.1.45). Catalysed by 2-dehydro-3-deoxygluconokinase: LPB68_08370.
- alpha-D-Glucose 6-phosphate <=> beta-D-Fructose 6-phosphate (R02740, EC 5.3.1.9). Catalysed by glucose-6-phosphate isomerase: LPB68_08015.
- D-Gluconic acid => 6-Phospho-D-gluconate. ATP + D-Gluconic acid <=> ADP + 6-Phospho-D-gluconate (R01737, EC 2.7.1.12). Catalysed by gluconokinase: LPB68_19155.
- D-Ribose <=> D-Ribose 5-phosphate. ATP + D-Ribose <=> ADP + D-Ribose 5-phosphate (R01051, EC 2.7.1.15). Catalysed by ribokinase: LPB68_01750.
- alpha-D-Ribose 1-phosphate <=> D-Ribose 5-phosphate (R01057, EC 5.4.2.2). Catalysed by phosphoglucomutase: LPB68_14030.
- 2-Deoxy-D-ribose 5-phosphate <=> D-Glyceraldehyde 3-phosphate. 2-Deoxy-D-ribose 5-phosphate <=> D-Glyceraldehyde 3-phosphate + Acetaldehyde (R01066, EC 4.1.2.4). Catalysed by deoxyribose-phosphate aldolase: LPB68_15445.
- Deoxyribose <=> 2-Deoxy-D-ribose 5-phosphate. 2-Deoxy-D-ribose 5-phosphate + ADP <=> Deoxyribose + ATP (R02750, EC 2.7.1.15). Catalysed by ribokinase: LPB68_01750.

This pathway is Pentose phosphate pathway - Paenibacillus crassostreae.
KEGG pathway pcx00030
Class: Metabolism > Carbohydrate metabolism

[Modules complete in this genome]
- Formaldehyde assimilation, ribulose monophosphate pathway (M00345)
- Pentose phosphate pathway (Pentose phosphate cycle) (M00004)
- PRPP biosynthesis, ribose-5P => PRPP (M00005)
- Pentose phosphate pathway, oxidative phase, glucose-6P => ribulose-5P (M00006)
- Pentose phosphate pathway, non-oxidative phase, fructose-6P => ribose-5P (M00007)
- Galacturonate degradation, bacteria, galacturonate => pyruvate + glyceraldehyde-3P (M00631)
- Pentose phosphate pathway, archaea, fructose-6P => ribose-5P (M00580)
